Organism: Secundilactobacillus kimchicus JCM 15530. Proteins placed by automatic annotation (unreviewed entries).

Member: D-alanine--[D-alanyl-carrier protein] ligase (EC 6.2.1.54). Genes: dltA (FC96_GL000700, A0A0R1HNA5)
  holo-[D-alanyl-carrier protein] + D-alanine + ATP = D-alanyl-[D-alanyl-carrier protein] + AMP + diphosphate [RHEA:55132]
Other members. Genes: FC96_GL000697 (A0A0R1HKR4), FC96_GL000699 (A0A0R1HLA9), dltC (FC96_GL000698, A0A0R1HWC8)

Pathway: lipoteichoic acid biosynthesis (cell wall biogenesis) in Secundilactobacillus kimchicus JCM 15530.
